N-acetylneuraminate degradation in Rostratula benghalensis

Class: Amino-sugar metabolism. Proteins placed by automatic annotation (unreviewed entries).

Sub-pathway: D-fructose 6-phosphate from N-acetylneuraminate
Step 4 of 5: N-acetylglucosamine-6-phosphate deacetylase (EC 3.5.1.25). Genes: Amdhd2 (ROSBEN_R02550, A0A7L0DIX7)
  N-acetyl-D-glucosamine 6-phosphate + H2O = D-glucosamine 6-phosphate + acetate [RHEA:22936]
